# Quorum sensing - Anabaena sp. WA102
KEGG pathway awa02024
Organism: Anabaena sp. WA102 (Prokaryotes > Bacteria > Cyanobacteriota > Anabaena)
Genes are placed on KEGG's reference pathway by orthology. The organism may not use every step.
Class: Cellular Processes > Cellular community - prokaryotes

## Genes
- AA650_13270: hypothetical protein [K03666]
- AA650_10930: anthranilate synthase [K01657; EC 4.1.3.27]
- AA650_04765: anthranilate synthase [K01658; EC 4.1.3.27]
- AA650_24370: phospho-2-dehydro-3-deoxyheptonate aldolase [K01626; EC 2.5.1.54]
- AA650_19655: polyamine ABC transporter substrate-binding protein [K02055]
- AA650_02365: long-chain fatty acid--CoA ligase [K01897; EC 6.2.1.3]
- AA650_23680: transcriptional regulator [K10914]
- AA650_19675: catabolite gene activator protein [K10914]
- AA650_01220: 5-amino-6-(5-phosphoribosylamino)uracil reductase [K11752; EC 3.5.4.26, 1.1.1.193]
- AA650_03320: peptide ABC transporter substrate-binding protein [K02035]
- AA650_09190: peptide ABC transporter substrate-binding protein [K02035]
- AA650_03315: ABC transporter permease [K02033]
- AA650_17585: ABC transporter substrate-binding protein [K02033]
- AA650_03305: ABC transporter substrate-binding protein [K02034]
- AA650_13555: peptide ABC transporter permease [K02034]
- AA650_00250: mannose-1-phosphate guanyltransferase [K02031]
- AA650_22915: ABC transporter ATP-binding protein [K02031]
- AA650_09145: protein translocase component YidC [K03217]
- AA650_10605: serine protease [K14645; EC 3.4.21.-]
- AA650_16230: peptidase S8/S53 subtilisin kexin sedolisin [K14645; EC 3.4.21.-]
- AA650_02720: preprotein translocase subunit SecE [K03073]
- AA650_00880: preprotein translocase subunit SecG [K03075]
- AA650_06730: preprotein translocase subunit SecY [K03076]
- secA (AA650_25115): preprotein translocase subunit SecA [K03070; EC 7.4.2.8]
- AA650_02130: cell division protein [K03110]
- AA650_23445: signal recognition particle [K03106; EC 3.6.5.4]
